TRNA-queuosine biosynthesis in Limibacillus halophilus

Class: tRNA modification. Proteins placed by automatic annotation (unreviewed entries).

Member: preQ1 synthase (EC 1.7.1.13). Genes: queF (FHR98_001400, A0A839SQN9)
  7-aminomethyl-7-carbaguanine + 2 NADP(+) = 7-cyano-7-carbaguanine + 2 NADPH + 3 H(+) [RHEA:13409]
Member: tRNA-guanosine(34) preQ1 transglycosylase (EC 2.4.2.29). Genes: tgt (FHR98_001399, A0A839STT1)
  7-aminomethyl-7-carbaguanine + guanosine(34) in tRNA = 7-aminomethyl-7-carbaguanosine(34) in tRNA + guanine [RHEA:24104]
Member: S-adenosylmethionine:tRNA ribosyltransferase-isomerase (EC 2.4.99.17). Genes: queA (FHR98_001398, A0A839ST07)
  7-aminomethyl-7-carbaguanosine(34) in tRNA + S-adenosyl-L-methionine = epoxyqueuosine(34) in tRNA + adenine + L-methionine + 2 H(+) [RHEA:32155]
Member: epoxyqueuosine reductase (EC 1.17.99.6). Genes: queG (FHR98_001401, A0A839SRK8)
  epoxyqueuosine(34) in tRNA + AH2 = queuosine(34) in tRNA + A + H2O [RHEA:32159]
